Organism: Malus domestica
Source: MapMan bin assignment (PLAZA 5.0)

Genes assigned to this bin (1):
- MD06G1169900

MapMan bin: RNA processing > RNA modification > mRNA methylation > adenosine N6-methylation > adenosine N6-methyltransferase complex > regulatory component FIP37
Identifier: 16.5.8.1.1.3
Parent bin: RNA processing > RNA modification > mRNA methylation > adenosine N6-methylation > adenosine N6-methyltransferase complex
